Coenzyme metabolism > thiamine pyrophosphate biosynthesis > hydroxymethylpyrimidine diphosphate biosynthesis
Oryza alta, MapMan bin assignment (PLAZA 5.0)

Identifier: 7.2.1
Parent bin: Coenzyme metabolism > thiamine pyrophosphate biosynthesis
Child terms with annotated genes: Coenzyme metabolism > thiamine pyrophosphate biosynthesis > hydroxymethylpyrimidine diphosphate biosynthesis > hydroxymethylpyrimidine phosphate synthase (ThiC) (2); Coenzyme metabolism > thiamine pyrophosphate biosynthesis > hydroxymethylpyrimidine diphosphate biosynthesis > bifunctional hydroxymethylpyrimidine kinase and thiamine-phosphate diphosphorylase (Th1) (2); Coenzyme metabolism > thiamine pyrophosphate biosynthesis > hydroxymethylpyrimidine diphosphate biosynthesis > thiamine monophosphate phosphatase (Th2) (3)

Coenzyme metabolism > thiamine pyrophosphate biosynthesis > hydroxymethylpyrimidine diphosphate biosynthesis > hydroxymethylpyrimidine phosphate synthase (ThiC) (2):
- GWHGAZTO025991
- GWHGAZTO075928

Coenzyme metabolism > thiamine pyrophosphate biosynthesis > hydroxymethylpyrimidine diphosphate biosynthesis > bifunctional hydroxymethylpyrimidine kinase and thiamine-phosphate diphosphorylase (Th1) (2):
- GWHGAZTO014335
- GWHGAZTO065901

Coenzyme metabolism > thiamine pyrophosphate biosynthesis > hydroxymethylpyrimidine diphosphate biosynthesis > thiamine monophosphate phosphatase (Th2) (3):
- GWHGAZTO049814
- GWHGAZTO096393
- GWHGAZTO096394
